MapMan bin: Phytohormone action > auxin > conjugation and degradation > indole-3-acetic acid-amido synthetase
Species: Oryza alta
Database: MapMan bin assignment (PLAZA 5.0)
Identifier: 11.2.3.1
Parent bin: Phytohormone action > auxin > conjugation and degradation

Genes assigned to this bin (9):
GWHGAZTO005222 GWHGAZTO005435 GWHGAZTO035586 GWHGAZTO044712 GWHGAZTO044839 GWHGAZTO057754 GWHGAZTO084514 GWHGAZTO092227 GWHGAZTO092369
